Pyridoxine 5'-phosphate biosynthesis in Candidatus Enterovibrio escicola

Class: Cofactor biosynthesis. Proteins placed by automatic annotation (unreviewed entries).

Sub-pathway: pyridoxine 5'-phosphate from D-erythrose 4-phosphate
Step 1 of 5: erythrose-4-phosphate dehydrogenase (EC 1.2.1.72). Genes: epd (BTN49_0745, A0A2A5T6L6)
  D-erythrose 4-phosphate + NAD(+) + H2O = 4-phospho-D-erythronate + NADH + 2 H(+) [RHEA:12056]
Step 2 of 5: 4-phosphoerythronate dehydrogenase (EC 1.1.1.290). Genes: pdxB (BTN49_1957, A0A2A5T2R9)
  4-phospho-D-erythronate + NAD(+) = (R)-3-hydroxy-2-oxo-4-phosphooxybutanoate + NADH + H(+) [RHEA:18829]
Step 3 of 5: phosphoserine transaminase (EC 2.6.1.52). Genes: serC (BTN49_0023, A0A2A5T7Q4)
  O-phospho-L-serine + 2-oxoglutarate = 3-phosphooxypyruvate + L-glutamate [RHEA:14329]
  4-(phosphooxy)-L-threonine + 2-oxoglutarate = (R)-3-hydroxy-2-oxo-4-phosphooxybutanoate + L-glutamate [RHEA:16573]
Step 4 of 5: 4-hydroxythreonine-4-phosphate dehydrogenase (EC 1.1.1.262). Genes: pdxA (BTN49_2197, A0A2A5T1X2)
  4-(phosphooxy)-L-threonine + NAD(+) = 3-amino-2-oxopropyl phosphate + CO2 + NADH [RHEA:32275]
Step 5 of 5: pyridoxine 5'-phosphate synthase (EC 2.6.99.2). Genes: pdxJ (BTN49_0757, A0A2A5T6N3)
  3-amino-2-oxopropyl phosphate + 1-deoxy-D-xylulose 5-phosphate = pyridoxine 5'-phosphate + phosphate + 2 H2O + H(+) [RHEA:15265]
